# Protein modification > lipidation > Cys-linked prenylation > type-I protein prenyltransferase heterodimer > subunit alpha

Organism: Vanilla planifolia
Source: MapMan bin assignment (PLAZA 5.0)

Genes assigned to this bin (1):
- HPP92_013540

Identifier: 18.3.2.1.1
Parent bin: Protein modification > lipidation > Cys-linked prenylation > type-I protein prenyltransferase heterodimer
